# One carbon pool by folate - Acidilutibacter cellobiosedens
KEGG pathway spoa00670
Organism: Acidilutibacter cellobiosedens (Prokaryotes > Bacteria > other Bacillota > Acidilutibacter)
Projected from a reference pathway through KEGG orthologs, so not all of it need apply to this organism.
Class: Metabolism > Metabolism of cofactors and vitamins

C1-unit interconversion, prokaryotes (module M00140, complete in this genome)
1. Tetrahydrofolate <=> 5,10-Methylenetetrahydrofolate. 5,10-Methylenetetrahydrofolate + Glycine + H2O <=> Tetrahydrofolate + L-Serine (R00945, EC 2.1.2.1). Catalysed by glycine hydroxymethyltransferase: EQM13_13245, EQM13_07960.
2. 5,10-Methylenetetrahydrofolate <=> 5,10-Methenyltetrahydrofolate. 5,10-Methylenetetrahydrofolate + NADP+ <=> 5,10-Methenyltetrahydrofolate + NADPH (R01220, EC 1.5.1.5). Catalysed by methylenetetrahydrofolate dehydrogenase (NADP+) / methenyltetrahydrofolate cyclohydrolase: EQM13_13215.
3. 5,10-Methenyltetrahydrofolate <=> 10-Formyltetrahydrofolate. 5,10-Methenyltetrahydrofolate + H2O <=> 10-Formyltetrahydrofolate + H+ (R01655, EC 3.5.4.9). Catalysed by methylenetetrahydrofolate dehydrogenase (NADP+) / methenyltetrahydrofolate cyclohydrolase: EQM13_13215; methenyltetrahydrofolate cyclohydrolase: EQM13_04100, EQM13_13220.
4. 10-Formyltetrahydrofolate <=> Tetrahydrofolate. Tetrahydrofolate + Formate + ATP <=> ADP + Orthophosphate + 10-Formyltetrahydrofolate (R00943, EC 6.3.4.3). Catalysed by formate--tetrahydrofolate ligase: EQM13_13225.

Further reactions
Tetrahydrofolate <=> 5,10-Methylenetetrahydrofolate. [Protein]-S8-aminomethyldihydrolipoyllysine + Tetrahydrofolate <=> Dihydrolipoylprotein + 5,10-Methylenetetrahydrofolate + Ammonia (R04125, EC 2.1.2.10). Catalysed by glycine cleavage system T protein (aminomethyltransferase): gcvT (EQM13_02490).
5,10-Methylenetetrahydrofolate <=> Tetrahydrofolate. 5,10-Methylenetetrahydrofolate + dUMP + NADPH + H+ <=> Tetrahydrofolate + dTMP + NADP+ (R06613, EC 2.1.1.148). Catalysed by thymidylate synthase (FAD): EQM13_14510.
5,10-Methenyltetrahydrofolate => Folinic acid. Folinic acid <=> 5,10-Methenyltetrahydrofolate + H2O (R02300, EC 2.1.2.10). Catalysed by glycine cleavage system T protein (aminomethyltransferase): gcvT.
Folinic acid => 5,10-Methenyltetrahydrofolate. ATP + Folinic acid + H+ <=> ADP + Orthophosphate + 5,10-Methenyltetrahydrofolate (R02301, EC 6.3.3.2). Catalysed by glutamate formiminotransferase / 5-formyltetrahydrofolate cyclo-ligase: ftcD (EQM13_04095); 5-formyltetrahydrofolate cyclo-ligase: EQM13_04600.
5-Formiminotetrahydrofolate <=> Tetrahydrofolate. 5-Formiminotetrahydrofolate + L-Glutamate <=> Tetrahydrofolate + N-Formimino-L-glutamate (R02287, EC 2.1.2.5). Catalysed by glutamate formiminotransferase / 5-formyltetrahydrofolate cyclo-ligase: ftcD.
5,10-Methenyltetrahydrofolate => Tetrahydrofolate. 5'-Phosphoribosylglycinamide + 5,10-Methenyltetrahydrofolate + H2O <=> 5'-Phosphoribosyl-N-formylglycinamide + Tetrahydrofolate (R04326, EC 2.1.2.2). Catalysed by phosphoribosylglycinamide formyltransferase 1: EQM13_02400.
Folinic acid => Tetrahydrofolate. Folinic acid + L-Glutamate <=> Tetrahydrofolate + N-Formyl-L-glutamate (R03189, EC 2.1.2.5). Catalysed by glutamate formiminotransferase / 5-formyltetrahydrofolate cyclo-ligase: ftcD.
10-Formyltetrahydrofolate => Tetrahydrofolate. L-Methionyl-tRNA + 10-Formyltetrahydrofolate <=> Tetrahydrofolate + N-Formylmethionyl-tRNA (R03940, EC 2.1.2.9). Catalysed by methionyl-tRNA formyltransferase: EQM13_08145.
10-Formyltetrahydrofolate <=> Tetrahydrofolate. 10-Formyltetrahydrofolate + 5'-Phosphoribosylglycinamide <=> Tetrahydrofolate + 5'-Phosphoribosyl-N-formylglycinamide (R04325, EC 2.1.2.2). Catalysed by phosphoribosylglycinamide formyltransferase 1: EQM13_02400.
10-Formyltetrahydrofolate <=> Tetrahydrofolate. 10-Formyltetrahydrofolate + 1-(5'-Phosphoribosyl)-5-amino-4-imidazolecarboxamide <=> Tetrahydrofolate + 1-(5'-Phosphoribosyl)-5-formamido-4-imidazolecarboxamide (R04560, EC 2.1.2.3). Catalysed by phosphoribosylaminoimidazolecarboxamide formyltransferase / IMP cyclohydrolase: purH (EQM13_02395).

Modules complete in this genome
C1-unit interconversion, prokaryotes (M00140)
Glycine cleavage system (M00621)
